Pathway: Taurine and hypotaurine metabolism - Zoogloeaceae bacteirum Par-f-2
KEGG pathway zpa00430
Organism: Zoogloeaceae bacteirum Par-f-2 (Prokaryotes > Bacteria > Betaproteobacteria > unclassified Zoogloeaceae)
Genes are placed on KEGG's reference pathway by orthology. The organism may not use every step.
Class: Metabolism > Metabolism of other amino acids

Phosphate acetyltransferase-acetate kinase pathway, acetyl-CoA => acetate (module M00579, complete in this genome):
(1) Acetyl-CoA <=> Acetyl phosphate. Acetyl-CoA + Orthophosphate <=> CoA + Acetyl phosphate (R00230, EC 2.3.1.8). Catalysed by phosphate acetyltransferase: C3497_00395.
(2) Acetyl phosphate <=> Acetate. ATP + Acetate <=> ADP + Acetyl phosphate (R00315, EC 2.7.2.1). Catalysed by acetate kinase: C3497_00390.

Modules complete in this genome:
* Phosphate acetyltransferase-acetate kinase pathway, acetyl-CoA => acetate (M00579)
